Chromatin organisation > post-translational histone modification > histone methylation > lysine methylation > class-I histone methyltransferase activities > PRC2 histone methylation complex > associated protein factors > histone H3 methylation reader (PWO)
Manihot esculenta, MapMan bin assignment (MapMan store resource 540)

Identifier: 12.3.1.1.2.1.2.6
Parent bin: Chromatin organisation > post-translational histone modification > histone methylation > lysine methylation > class-I histone methyltransferase activities > PRC2 histone methylation complex > associated protein factors

Genes assigned to this bin (3):
- LOC110627178 (uncharacterized protein At1g51745)
- LOC110621061 (uncharacterized protein At1g51745)
- LOC110622909 (uncharacterized protein At1g51745)
